7,8-dihydroneopterin triphosphate biosynthesis in Aspergillus clavatus NRRL 1

Class: Cofactor biosynthesis. Proteins placed by automatic annotation (unreviewed entries).

Other members. Genes: ACLA_002010 (A1C522)
